Organism: Dokdonia sp. MED134
Source: GCF_000152925Cyc (gene list; steps from MetaCyc) (computationally predicted pathway/genome database)

Steps:
1. 2'-deoxyadenosine + ATP => H+ + dAMP + ADP (EC 2.7.1.74, 2.7.1.76, 2.7.1.145)
2. ATP + dAMP => ADP + dADP (EC 2.7.4.13, 2.7.4.11)
3. ATP + dADP => ADP + dATP (EC 2.7.4.6)
4. 2'-deoxyguanosine + ATP => H+ + dGMP + ADP (EC 2.7.1.74, 2.7.1.113, 2.7.1.145)
5. ATP + dGMP <=> ADP + dGDP (EC 2.7.4.13, 2.7.4.12)
6. ATP + dGDP => ADP + dGTP (EC 2.7.4.6)

Genes (2): MED134_RS07165, MED134_RS13580

Pathway name: purine deoxyribonucleosides salvage

Identifier: PWY-7224
Pathway class: Metabolic Clusters; Purine Nucleotide Salvage
Expected taxonomic range: Metazoa; Viridiplantae; Bacteria; Archaea
